Protein modification > phosphorylation > TKL protein kinase superfamily > protein kinase (LRK10-1-like)
Cenchrus purpureus, MapMan bin assignment (PLAZA 5.0)

Identifier: 18.4.1.20
Parent bin: Protein modification > phosphorylation > TKL protein kinase superfamily

Genes assigned to this bin (11):
- GWHGAORA044405
- GWHGAORA065051
- GWHGAORA033419
- GWHGAORA041457
- GWHGAORA063847
- GWHGAORA041424
- GWHGAORA033408
- GWHGAORA038747
- GWHGAORA003787
- GWHGAORA033405
- GWHGAORA041429
